Vancomycin resistance - Rhodococcus gordoniae
KEGG pathway rgor01502
Organism: Rhodococcus gordoniae (Prokaryotes > Bacteria > Actinomycetota > Rhodococcus)
The steps and any description are KEGG's general ones. This genome's genes are matched to them by orthology.
Class: Human Diseases > Drug resistance: antimicrobial

Genes
  NMQ04_13485: D-alanine--D-alanine ligase [K01921; EC 6.3.2.4]
  alr (NMQ04_15080): alanine racemase [K01775; EC 5.1.1.1]
  NMQ04_12655: UDP-N-acetylmuramoyl-tripeptide--D-alanyl-D-alanine ligase [K01929; EC 6.3.2.10]
  mraY (NMQ04_12650): phospho-N-acetylmuramoyl-pentapeptide-transferase [K01000; EC 2.7.8.13]
  murG (NMQ04_12635): undecaprenyldiphospho-muramoylpentapeptide beta-N-acetylglucosaminyltransferase [K02563; EC 2.4.1.227]
